Mycobactin biosynthesis in Streptomyces malaysiensis

Class: Siderophore biosynthesis. Proteins placed by automatic annotation (unreviewed entries).

Other members. Genes: SMF913_27922 (A0A2J7YWQ5), SMF913_28882 (A0A2J7YZG4)
